Alpha-ribazole biosynthesis in Rhizobium rosettiformans

Class: Nucleoside biosynthesis. Proteins placed by automatic annotation (unreviewed entries).

Sub-pathway: alpha-ribazole from 5,6-dimethylbenzimidazole
Step 1 of 2: nicotinate-nucleotide--dimethylbenzimidazole phosphoribosyltransferase (EC 2.4.2.21). Genes: cobT (HNR26_003049, A0A7W8MD56)
  5,6-dimethylbenzimidazole + nicotinate beta-D-ribonucleotide = alpha-ribazole 5'-phosphate + nicotinate + H(+) [RHEA:11196]
